Organism: Kangiella spongicola. Proteins placed by automatic annotation (unreviewed entries).

Sub-pathway: glycine from L-serine
Step 1 of 1: glycine hydroxymethyltransferase (EC 2.1.2.1). Genes: glyA (DL796_08605, A0A318D6G3)
  (6R)-5,10-methylene-5,6,7,8-tetrahydrofolate + glycine + H2O = (6S)-5,6,7,8-tetrahydrofolate + L-serine [RHEA:15481]

Pathway: glycine biosynthesis (amino-acid biosynthesis) in Kangiella spongicola.
